Organism: Gillisia hiemivivida. Proteins placed by automatic annotation (unreviewed entries).

Sub-pathway: L-threonine from L-aspartate
Step 1 of 5: aspartate kinase (EC 2.7.2.4). Genes: ES724_07210 (A0A5C6ZTA8), ES724_01845 (A0A5C6ZZP2)
  L-aspartate + ATP = 4-phospho-L-aspartate + ADP [RHEA:23776]
Step 1 of 5: aspartate kinase (EC 2.7.2.4); homoserine dehydrogenase (EC 1.1.1.3). Genes: thrA (ES724_15760, A0A5C6ZQL2)
  L-aspartate + ATP = 4-phospho-L-aspartate + ADP [RHEA:23776]
  L-homoserine + NAD(+) = L-aspartate 4-semialdehyde + NADH + H(+) [RHEA:15757]
  L-homoserine + NADP(+) = L-aspartate 4-semialdehyde + NADPH + H(+) [RHEA:15761]
Step 2 of 5: aspartate-semialdehyde dehydrogenase (EC 1.2.1.11). Genes: asd (ES724_09665, A0A5C6ZUA1)
  L-aspartate 4-semialdehyde + phosphate + NADP(+) = 4-phospho-L-aspartate + NADPH + H(+) [RHEA:24284]
Step 3 of 5: homoserine dehydrogenase (EC 1.1.1.3). Genes: ES724_05190 (A0A5C6ZVD4), ES724_05180 (A0A5C6ZX55)
  L-homoserine + NAD(+) = L-aspartate 4-semialdehyde + NADH + H(+) [RHEA:15757]
  L-homoserine + NADP(+) = L-aspartate 4-semialdehyde + NADPH + H(+) [RHEA:15761]
Step 4 of 5: homoserine kinase (EC 2.7.1.39). Genes: thrB (ES724_15755, A0A5C6ZSX5)
  L-homoserine + ATP = O-phospho-L-homoserine + ADP + H(+) [RHEA:13985]
Step 5 of 5: threonine synthase (EC 4.2.3.1). Genes: thrC (ES724_15750, A0A5C6ZP24)
  O-phospho-L-homoserine + H2O = L-threonine + phosphate [RHEA:10840]

Pathway: L-threonine biosynthesis (amino-acid biosynthesis) in Gillisia hiemivivida.
